# Cell cycle organisation > cytokinesis > preprophase microtubule organization > TON1-TRM-PP2A (TTP) preprophase band formation complex > PP2A-phosphatase regulatory component TON2/FASS

Organism: Acer truncatum
Source: MapMan bin assignment (PLAZA 5.0)

Genes assigned to this bin (1):
- Atru.chr4.2787

Identifier: 13.4.1.2.5
Parent bin: Cell cycle organisation > cytokinesis > preprophase microtubule organization > TON1-TRM-PP2A (TTP) preprophase band formation complex
